A KEGG organism pathway
Organism: Fulmarus glacialis (Northern fulmar) (Eukaryotes > Animals > Birds > other Neoaves)
Projected from a reference pathway through KEGG orthologs, so not all of it need apply to this organism.

## Reactions
* Phosphatidylcholine <=> Arachidonate. Phosphatidylcholine + H2O <=> 1-Acyl-sn-glycero-3-phosphocholine + Arachidonate (R01317, EC 3.1.1.4). Catalysed by secretory phospholipase A2: PLA2G12A (104069373), 104072202, PLA2G12B (104073260), 104074046, 104076295, 104076297, PLA2G1B (104082508), 104084372; cytosolic phospholipase A2: 104070557, 104074814, PLA2G4F (104075116), 104080318, 104080320, 104080418, 104083875, 104083876, 104083877; calcium-independent phospholipase A2: PLA2G6 (104077258).
* Arachidonate => Prostaglandin G2. Arachidonate + 2 Oxygen <=> Prostaglandin G2 (R01590, EC 1.14.99.1). Catalysed by prostaglandin-endoperoxide synthase 1: 104076250; prostaglandin-endoperoxide synthase 2: PTGS2 (104082674).
* Prostaglandin G2 => Prostaglandin H2. Prostaglandin H2 + Acceptor + H2O <=> Prostaglandin G2 + Reduced acceptor (R00073, EC 1.14.99.1). Catalysed by prostaglandin-endoperoxide synthase 1: 104076250; prostaglandin-endoperoxide synthase 2: PTGS2.
* Prostaglandin F2alpha => 15-Keto-prostaglandin F2alpha. Prostaglandin F2alpha + NAD+ <=> 15-Keto-prostaglandin F2alpha + NADH + H+ (R02683, EC 1.1.1.141). Catalysed by 15-hydroxyprostaglandin dehydrogenase (NAD): HPGD (104073677).
* Prostaglandin H2 <=> Prostaglandin E2 (R02265, EC 5.3.99.3). Catalysed by microsomal prostaglandin-E synthase 2: PTGES2 (104081608); microsomal prostaglandin-E synthase 1: PTGES (104080520); cytosolic prostaglandin-E synthase: PTGES3 (104071654).
* Prostaglandin E2 => (5Z,13E)-11alpha-Hydroxy-9,15-dioxoprost-5,13-dienoate. Prostaglandin E2 + NAD+ <=> (5Z,13E)-11alpha-Hydroxy-9,15-dioxoprost-5,13-dienoate + NADH + H+ (R02580, EC 1.1.1.141). Catalysed by 15-hydroxyprostaglandin dehydrogenase (NAD): HPGD.
* (5Z,13E)-11alpha-Hydroxy-9,15-dioxoprost-5,13-dienoate => (5Z)-11alpha-Hydroxy-9,15-dioxoprostanoate. (5Z)-11alpha-Hydroxy-9,15-dioxoprostanoate + NAD+ <=> (5Z,13E)-11alpha-Hydroxy-9,15-dioxoprost-5,13-dienoate + NADH + H+ (R04556, EC 1.3.1.48). Catalysed by prostaglandin reductase 3: PTGR3 (104075154); prostaglandin reductase 1: PTGR1 (104073496); prostaglandin reductase 2: PTGR2 (104082521).
* (5Z,13E)-11alpha-Hydroxy-9,15-dioxoprost-5,13-dienoate => (5Z)-11alpha-Hydroxy-9,15-dioxoprostanoate. (5Z)-11alpha-Hydroxy-9,15-dioxoprostanoate + NADP+ <=> (5Z,13E)-11alpha-Hydroxy-9,15-dioxoprost-5,13-dienoate + NADPH + H+ (R04557, EC 1.3.1.48). Catalysed by prostaglandin reductase 3: PTGR3; prostaglandin reductase 1: PTGR1; prostaglandin reductase 2: PTGR2.
* Prostaglandin E2 => Prostaglandin F2alpha. Prostaglandin F2alpha + NADP+ <=> Prostaglandin E2 + NADPH + H+ (R02581, EC 1.1.1.184, 1.1.1.189). Catalysed by carbonyl reductase 1: 104071426.
* Prostaglandin H2 <=> Prostaglandin D2 (R02266, EC 5.3.99.2). Catalysed by prostaglandin-H2 D-isomerase / glutathione transferase: HPGDS (104080885).
* Prostaglandin H2 <=> Thromboxane A2 (R02268, EC 5.3.99.5). Catalysed by thromboxane-A synthase: TBXAS1 (104076219).
* 15(S)-HPETE <=> 15H-11,12-EETA (R07042, EC 1.14.14.1). Catalysed by cytochrome P450 family 2 subfamily C: 104073873, 104081578; cytochrome P450 family 2 subfamily J: 104077513, 104077514.
* 15H-11,12-EETA => 11,12,15-THETA. 15H-11,12-EETA + H2O <=> 11,12,15-THETA (R07044, EC 1.14.14.1). Catalysed by cytochrome P450 family 2 subfamily J: 104077513, 104077514.
* 15(S)-HPETE <=> 11H-14,15-EETA (R07043, EC 1.14.14.1). Catalysed by cytochrome P450 family 2 subfamily C: 104073873, 104081578; cytochrome P450 family 2 subfamily J: 104077513, 104077514.
* 11H-14,15-EETA => 11,14,15-THETA. 11H-14,15-EETA + H2O <=> 11,14,15-THETA (R07045, EC 1.14.14.1). Catalysed by cytochrome P450 family 2 subfamily J: 104077513, 104077514.
* Arachidonate => 5(S)-HPETE. Arachidonate + Oxygen <=> 5(S)-HPETE (R01595, EC 1.13.11.34). Catalysed by arachidonate 5-lipoxygenase: ALOX5 (104076430).
* 5(S)-HPETE => Leukotriene A4. 5(S)-HPETE <=> Leukotriene A4 + H2O (R03058, EC 1.13.11.34). Catalysed by arachidonate 5-lipoxygenase: ALOX5.
* Leukotriene B4 => 12-Keto-leukotriene B4. Leukotriene B4 + NAD+ <=> 12-Keto-leukotriene B4 + H+ + NADH (R03863, EC 1.3.1.48). Catalysed by prostaglandin reductase 3: PTGR3; prostaglandin reductase 1: PTGR1; prostaglandin reductase 2: PTGR2.
* Leukotriene B4 => 12-Keto-leukotriene B4. Leukotriene B4 + NADP+ <=> 12-Keto-leukotriene B4 + H+ + NADPH (R03864, EC 1.3.1.48). Catalysed by prostaglandin reductase 3: PTGR3; prostaglandin reductase 1: PTGR1; prostaglandin reductase 2: PTGR2.
* Leukotriene A4 => Leukotriene C4. Leukotriene A4 + Glutathione <=> Leukotriene C4 (R03059, EC 4.4.1.20). Catalysed by leukotriene-C4 synthase: 104071746, 104078047.
* Leukotriene C4 => Leukotriene D4. Leukotriene C4 + H2O <=> Leukotriene D4 + L-Glutamate (R09875, EC 3.4.19.14). Catalysed by gamma-glutamyltranspeptidase / glutathione hydrolase / leukotriene-C4 hydrolase: GGT1 (104072779), GGT5 (104072781).
* Arachidonate => 19(S)-HETE. Arachidonate + [Reduced NADPH---hemoprotein reductase] + Oxygen <=> 19(S)-HETE + [Oxidized NADPH---hemoprotein reductase] + H2O (R07046, EC 1.14.14.1). Catalysed by cytochrome P450 family 2 subfamily J: 104077513, 104077514.
* Arachidonate => 14,15-EET. Arachidonate + Oxygen + NADPH + H+ <=> 14,15-EET + NADP+ + H2O (R07048, EC 1.14.14.1). Catalysed by cytochrome P450 family 2 subfamily C: 104073873, 104081578; cytochrome P450 family 2 subfamily J: 104077513, 104077514.
* Arachidonate => 11,12-EET. Arachidonate + Oxygen + NADPH + H+ <=> 11,12-EET + NADP+ + H2O (R07050, EC 1.14.14.1). Catalysed by cytochrome P450 family 2 subfamily C: 104073873, 104081578; cytochrome P450 family 2 subfamily J: 104077513, 104077514.
* Arachidonate => 8,9-EET. Arachidonate + Oxygen + NADPH + H+ <=> 8,9-EET + NADP+ + H2O (R07051, EC 1.14.14.1). Catalysed by cytochrome P450 family 2 subfamily C: 104073873, 104081578; cytochrome P450 family 2 subfamily J: 104077513, 104077514.
* Arachidonate => 5,6-EET. Arachidonate + Oxygen + NADPH + H+ <=> 5,6-EET + NADP+ + H2O (R07052, EC 1.14.14.1). Catalysed by cytochrome P450 family 2 subfamily C: 104073873, 104081578; cytochrome P450 family 2 subfamily J: 104077513, 104077514.
* Arachidonate => 16(R)-HETE. Arachidonate + Oxygen + NADPH + H+ <=> 16(R)-HETE + NADP+ + H2O (R07054, EC 1.14.14.1). Catalysed by cytochrome P450 family 2 subfamily C: 104073873, 104081578.

Name of this pathway: Arachidonic acid metabolism - Fulmarus glacialis (Northern fulmar)
KEGG pathway fga00590
Class: Metabolism > Lipid metabolism
